Phenylalanine metabolism in Fusobacterium hwasookii ChDC F206
Subsystem of 1307443.5 (emmamglass/ProbioticsAndWomensHealth), a genome-scale metabolic model of Fusobacterium hwasookii ChDC F206. It holds 10 reactions and 16 genes.
The model file names no subsystems; reactions are grouped by the subsystem or pathway that their identifiers have in BiGG, VMH, KEGG or MetaCyc, so a group may be only a fragment of its pathway.
Identifiers like ngl:RG1141_CH37520 are KEGG genes, often of other species, which seem to stand in for this genome's matching genes.

reaction | equation | compartment | EC | gene rule | PMID
rxn01037_c: N-Benzoylglycine amidohydrolase | Hippurate + H2O <-> Benzoate + Glycine | cytosol | 3.5.1.32 | ngl:RG1141_CH37520 or ece:Z5522 or avi:Avi_4372 or bapi:BBC0122_000750 or smx:SM11_chr0186 | -
rxn33688_c: Caffeoyl-CoA O-methyltransferase | Caffeoyl-CoA + S-Adenosyl-L-methionine <-> Feruloyl-CoA + S-Adenosyl-homocysteine + H+ | cytosol | 2.1.1.104 | fnu:FN0314 | -
rxn38254_c: Phenylalanine Transaminase | L-Glutamate + Phenylpyruvate <-> 2-Oxoglutarate + L-Phenylalanine | cytosol | 2.6.1.1, 2.6.1.5, 2.6.1.57 | fhw:RN87_09730 or fhw:RN87_08730 | -
rxn04604_c: 2-hydroxy-6-ketononotrienedioate hydrolase | 2-Hydroxy-6-ketononatrienedioate + H2O -> Oxopent-4-enoate + H+ + Fumarate | cytosol | 3.7.1.-, 3.7.1.14 | este:HNV03_09340 | -
rxn01895_c: 2-Hydroxy-6-Oxonona-2,4-Diene-1,9-Dioate Succinylhydrolase | 2-Hydroxy-6-oxonona-2,4-diene-1,9-dioate + H2O -> Succinate + H+ + Oxopent-4-enoate | cytosol | 3.7.1.-, 3.7.1.14 | este:HNV03_09340 | -
rxn37809_c: 3-Hydroxyadipyl-Coa Dehydrogenase | (3S)-3-Hydroxyadipyl-CoA + NAD <-> 3-Oxoadipyl-CoA + NADH + H+ | cytosol | 1.1.1.157, 1.1.1.35 | fhw:RN87_08035 | -
rxn00598_c: Succinyl-CoA:acetyl-CoA C-acyltransferase | Acetyl-CoA + Succinyl-CoA <-> 3-Oxoadipyl-CoA + CoA | cytosol | 2.3.1.-, 2.3.1.16, 2.3.1.174 | - | -
rxn32389_c: 2-phenylacetamide amidohydrolase | 2-Phenylacetamide + H2O + H+ <-> NH3 + PACT | cytosol | 3.5.1.4 | lagg:B0E33_10030 or vei:Veis_0353 | -
rxn30045_c: Phenylacetate-Coa Ligase | PACT + ATP + CoA -> Phenylacetyl-CoA + PPi + AMP + 2 H+ | cytosol | 6.2.1.30 | dba:Dbac_1405 or dov:DSCO28_35770 or hau:Haur_0374 | -
rxn32711_c: Acetaldehyde Dehydrogenase (Acetylating) | NAD + CoA + Acetaldehyde <-> NADH + Acetyl-CoA + H+ | cytosol | 1.2.1.10 | cno:NT01CX_0488 | -

Genes: ngl:RG1141_CH37520, ece:Z5522, avi:Avi_4372, bapi:BBC0122_000750, smx:SM11_chr0186, dba:Dbac_1405, dov:DSCO28_35770, hau:Haur_0374, fnu:FN0314, fhw:RN87_09730, fhw:RN87_08730, este:HNV03_09340, fhw:RN87_08035, lagg:B0E33_10030, vei:Veis_0353, cno:NT01CX_0488